Organism: Panicum hallii
Source: MapMan bin assignment (PLAZA 5.0)

Genes assigned to this bin (7):
Pahal.3G195300, Pahal.5G190700, Pahal.5G190800, Pahal.5G190900, Pahal.5G194850, Pahal.7G321500, Pahal.7G321600

MapMan bin: Secondary metabolism > terpenoids > isoprenyl diphosphate biosynthesis > farnesyl diphosphate synthase
Identifier: 9.1.3.2
Parent bin: Secondary metabolism > terpenoids > isoprenyl diphosphate biosynthesis
